One subsystem of EMBL GEMs Bacillus vietnamensis NBRC 101237, a genome-scale metabolic model of Bacillus vietnamensis NBRC 101237: 5 reactions and 3 genes.
The model file names no subsystems; reactions are grouped by the subsystem or pathway that their identifiers have in BiGG, VMH, KEGG or MetaCyc, so a group may be only a fragment of its pathway.

1. L-alanine dehydrogenase, EC 1.4.1.1
   L-Alanine + H2O + Nicotinamide adenine dinucleotide -> H+ + Nicotinamide adenine dinucleotide - reduced + Ammonium + Pyruvate  (cytosol)
   Genes: WP_061809648.1

2. Phenylacetate-CoA ligase (hydroxyphenylacetate), EC 6.2.1.-
   ATP + Coenzyme A + 4-Hydroxyphenylacetate -> AMP + Diphosphate + 4 Hydroxyphenylacetyl CoA C29H42N7O18P3S  (cytosol)
   Genes: WP_061810004.1

3. Phenylacetate-CoA ligase (indoleacetate)
   ATP + Coenzyme A + Indole 3 acetate -> AMP + Diphosphate + S-2-(indol-3-yl)acetyl-CoA  (cytosol)
   Genes: WP_061810004.1

4. Pyridoxal-5-phosphate synthase
   Glyceraldehyde 3-phosphate + L-Glutamine + Alpha-D-Ribose 5-phosphate -> L-Glutamate + H+ + 3 H2O + Phosphate + Pyridoxal 5'-phosphate  (cytosol)

5. Ornithine transacetylase, EC 2.3.1.35
   N2-Acetyl-L-ornithine + L-Glutamate <-> N-Acetyl-L-glutamate + Ornithine  (cytosol)
   Genes: WP_079534439.1

Subsystem: Amino Acid Metabolism